Organism: Carpinus fangiana
Source: MapMan bin assignment (PLAZA 5.0)

Genes assigned to this bin (6):
Cfa016375, Cfa012772, Cfa008187, Cfa013619, Cfa003810, Cfa002683

MapMan bin: Carbohydrate metabolism > trehalose metabolism > trehalose-6-phosphate phosphatase
Identifier: 3.3.2
Parent bin: Carbohydrate metabolism > trehalose metabolism
